Pathway: Tryptophan metabolism - Pseudoalteromonas aliena
KEGG pathway paln00380
Organism: Pseudoalteromonas aliena (Prokaryotes > Bacteria > other Gammaproteobacteria > Pseudoalteromonas)
Projected from a reference pathway through KEGG orthologs, so not all of it need apply to this organism.
Only part of this genome's gene assignments is listed here.
Class: Metabolism > Amino acid metabolism

[Reactions]
* 3-Hydroxy-L-kynurenine => 3-Hydroxyanthranilate. 3-Hydroxy-L-kynurenine + H2O <=> 3-Hydroxyanthranilate + L-Alanine (R02668, EC 3.7.1.3). Catalysed by kynureninase: B0W48_08520.
* 3-Hydroxyanthranilate => Cinnavalininate. 2 3-Hydroxyanthranilate + 4 Oxygen <=> Cinnavalininate + 2 Superoxide + 2 Hydrogen peroxide + 2 H+ (R02670, EC 1.11.1.21, 1.11.1.6). Catalysed by catalase: B0W48_02980; catalase-peroxidase: B0W48_02205.
* Indolepyruvate => Indole-3-acetaldehyde. Indolepyruvate <=> Indole-3-acetaldehyde + CO2 (R01974, EC 4.1.1.74). Catalysed by indolepyruvate decarboxylase: B0W48_00215.
* L-Formylkynurenine => Formylanthranilate. L-Formylkynurenine + H2O <=> Formylanthranilate + L-Alanine (R03936, EC 3.7.1.3). Catalysed by kynureninase: B0W48_08520.
* L-Kynurenine => Anthranilate. L-Kynurenine + H2O <=> Anthranilate + L-Alanine (R00987, EC 3.7.1.3). Catalysed by kynureninase: B0W48_08520.
* 2-Oxoadipate => Glutaryl-CoA. 2-Oxoadipate + CoA + NAD+ <=> Glutaryl-CoA + CO2 + NADH + H+ (R01933, EC 1.2.1.-). Catalysed by dihydrolipoyl dehydrogenase: B0W48_10580, B0W48_12280; 2-oxoglutarate dehydrogenase E2 component (dihydrolipoamide succinyltransferase): B0W48_17425.
* Crotonoyl-CoA => (S)-3-Hydroxybutanoyl-CoA. (S)-3-Hydroxybutanoyl-CoA <=> Crotonoyl-CoA + H2O (R03026, EC 4.2.1.17). Catalysed by 3-hydroxyacyl-CoA dehydrogenase / enoyl-CoA hydratase / 3-hydroxybutyryl-CoA epimerase: B0W48_19765; 3-hydroxyacyl-CoA dehydrogenase / enoyl-CoA hydratase / 3-hydroxybutyryl-CoA epimerase / enoyl-CoA isomerase: B0W48_08240.
* (S)-3-Hydroxybutanoyl-CoA => Acetoacetyl-CoA. (S)-3-Hydroxybutanoyl-CoA + NAD+ <=> Acetoacetyl-CoA + NADH + H+ (R01975, EC 1.1.1.35). Catalysed by 3-hydroxyacyl-CoA dehydrogenase / enoyl-CoA hydratase / 3-hydroxybutyryl-CoA epimerase: B0W48_19765; 3-hydroxyacyl-CoA dehydrogenase / enoyl-CoA hydratase / 3-hydroxybutyryl-CoA epimerase / enoyl-CoA isomerase: B0W48_08240.
* Acetoacetyl-CoA => Acetyl-CoA. 2 Acetyl-CoA <=> CoA + Acetoacetyl-CoA (R00238, EC 2.3.1.9). Catalysed by acetyl-CoA C-acetyltransferase: B0W48_16455, B0W48_16835.
